Tricarboxylic acid cycle in Oliverpabstia intestinalis

Class: Carbohydrate metabolism. Proteins placed by automatic annotation (unreviewed entries).

Sub-pathway: isocitrate from oxaloacetate
Step 1 of 2: citrate synthase (unknown stereospecificity) (EC 2.3.3.16); citrate (Si)-synthase (EC 2.3.3.1). Genes: FYJ57_04440 (A0A7X2P1W9), FYJ57_13560 (A0A7X2P573)
  oxaloacetate + acetyl-CoA + H2O = citrate + CoA + H(+) [RHEA:16845]

Not placed at a step:
Other members. Genes: FYJ57_02705 (A0A7X2TKI3), FYJ57_05960 (A0A7X2TLT2)
